GMP biosynthesis in Propionibacterium freudenreichii subsp. shermanii CIRM-BIA1

Class: Purine metabolism. Proteins placed by automatic annotation (unreviewed entries).

Sub-pathway: GMP from XMP (L-Gln route)
Step 1 of 1: GMP synthase (glutamine-hydrolyzing) (EC 6.3.5.2). Genes: guaA (PFREUD_06680, D7GCD8)
  XMP + L-glutamine + ATP + H2O = GMP + L-glutamate + AMP + diphosphate + 2 H(+) [RHEA:11680]
